A KEGG organism pathway
Organism: Paracoccus denitrificans (Prokaryotes > Bacteria > Alphaproteobacteria > Paracoccus)
Derived from the reference map by orthology, which does not show that the pathway is active here.

[Reaction sequence 1]
1) L-Aspartate => Iminoaspartate. L-Aspartate + Oxygen <=> Iminoaspartate + Hydrogen peroxide (R00481, EC 1.4.3.16). Catalysed by L-aspartate oxidase: Pden_4431. Alternatively: L-Aspartate + NAD+ <=> Iminoaspartate + NADH + H+ (R07410, EC 1.4.1.21). Catalysed by aspartate dehydrogenase: Pden_1041. Alternatively: L-Aspartate + NADP+ <=> Iminoaspartate + NADPH + H+ (R07407, EC 1.4.1.21). Catalysed by aspartate dehydrogenase: Pden_1041.
2) Iminoaspartate => Quinolinate. Quinolinate + 2 H2O + Orthophosphate <=> Iminoaspartate + Glycerone phosphate (R04292, EC 2.5.1.72). Catalysed by quinolinate synthase: Pden_4432.
3) Quinolinate => Nicotinate D-ribonucleotide. Nicotinate D-ribonucleotide + Diphosphate + CO2 <=> Quinolinate + 5-Phospho-alpha-D-ribose 1-diphosphate (R03348, EC 2.4.2.19). Catalysed by nicotinate-nucleotide pyrophosphorylase (carboxylating): Pden_4430.
4) Nicotinate D-ribonucleotide <=> Deamino-NAD+. ATP + Nicotinate D-ribonucleotide <=> Diphosphate + Deamino-NAD+ (R03005, EC 2.7.7.18). Catalysed by nicotinate-nucleotide adenylyltransferase: Pden_1318, Pden_1579.
5) Deamino-NAD+ => NAD+. ATP + Deamino-NAD+ + Ammonia <=> AMP + Diphosphate + NAD+ (R00189, EC 6.3.1.5). Catalysed by NAD+ synthase: Pden_0853.

[Further reactions]
  Maleamate => Maleic acid. Maleic acid + Ammonia <=> Maleamate + H2O (R03540, EC 3.5.1.107). Catalysed by maleamate amidohydrolase: Pden_4354.
  Maleic acid <=> Fumarate (R01087, EC 5.2.1.1). Catalysed by maleate isomerase: Pden_0284, Pden_4618.
  Succinate semialdehyde => Succinate. Succinate semialdehyde + NAD+ + H2O <=> Succinate + NADH + H+ (R00713, EC 1.2.1.16). Catalysed by succinate-semialdehyde dehydrogenase / glutarate-semialdehyde dehydrogenase: Pden_0223, Pden_0243, Pden_2257, Pden_4969, Pden_4416.
  Succinate semialdehyde => Succinate. Succinate semialdehyde + NADP+ + H2O <=> Succinate + NADPH + H+ (R00714, EC 1.2.1.16, 1.2.1.79). Catalysed by succinate-semialdehyde dehydrogenase / glutarate-semialdehyde dehydrogenase: Pden_0223, Pden_0243, Pden_2257, Pden_4969, Pden_4416.
  Nicotinate D-ribonucleotide <=> Nicotinate. Nicotinate D-ribonucleotide + Diphosphate + ADP + Orthophosphate <=> Nicotinate + 5-Phospho-alpha-D-ribose 1-diphosphate + ATP + H2O + H+ (R01724, EC 6.3.4.21). Catalysed by nicotinate phosphoribosyltransferase: Pden_0852.
  Nicotinate D-ribonucleotide => Nicotinate D-ribonucleoside. Nicotinate D-ribonucleotide + H2O <=> Nicotinate D-ribonucleoside + Orthophosphate (R03346, EC 3.1.3.5). Catalysed by 5'/3'-nucleotidase: Pden_2731; 5'-nucleotidase / UDP-sugar diphosphatase: Pden_2882.
  Nicotinate D-ribonucleoside <=> Nicotinate. Nicotinate D-ribonucleoside + Orthophosphate <=> Nicotinate + alpha-D-Ribose 1-phosphate + H+ (R02295, EC 2.4.2.1). Catalysed by purine-nucleoside phosphorylase: Pden_0524.
  Deamino-NAD+ => Nicotinate D-ribonucleotide. Deamino-NAD+ + H2O <=> AMP + Nicotinate D-ribonucleotide (R03004, EC 3.6.1.9). Catalysed by nucleoside triphosphate diphosphatase: Pden_1418.
  Nicotinamide => Nicotinate. Nicotinamide + H2O <=> Nicotinate + Ammonia (R01268, EC 3.5.1.19). Catalysed by nicotinamidase/pyrazinamidase: Pden_0851.
  NAD+ => Nicotinamide D-ribonucleotide. NAD+ + H2O <=> AMP + Nicotinamide D-ribonucleotide (R00103, EC 3.6.1.9). Catalysed by nucleoside triphosphate diphosphatase: Pden_1418.
  Nicotinamide D-ribonucleotide <=> NAD+. ATP + Nicotinamide D-ribonucleotide <=> Diphosphate + NAD+ (R00137, EC 2.7.7.18). Catalysed by nicotinate-nucleotide adenylyltransferase: Pden_1318, Pden_1579.
  NAD+ => NADP+. ATP + NAD+ <=> ADP + NADP+ (R00104, EC 2.7.1.23). Catalysed by NAD+ kinase: Pden_0921.
  NAD+ => Nicotinamide. NAD+ + Histone N6-acetyl-L-lysine + H2O <=> Nicotinamide + Histone-L-lysine + O-Acetyl-ADP-ribose + H+ (R10633, EC 2.3.1.286). Catalysed by NAD-dependent protein deacetylase/lipoamidase: Pden_4420.
  NAD+ => Nicotinamide. NAD+ + Protein N6-acetyl-L-lysine + H2O <=> Nicotinamide + Protein lysine + O-Acetyl-ADP-ribose + H+ (R10634, EC 2.3.1.286). Catalysed by NAD-dependent protein deacetylase/lipoamidase: Pden_4420.
  NAD+ <=> NADP+. NADPH + NAD+ + H+ <=> NADP+ + NADH + H+ (R13176, EC 7.1.1.1). Catalysed by proton-translocating NAD(P)+ transhydrogenase subunit alpha: Pden_4048; proton-translocating NAD(P)+ transhydrogenase subunit beta: Pden_4047.
  Nicotinamide D-ribonucleotide => Nicotinate D-ribonucleotide. Nicotinamide D-ribonucleotide + H2O <=> Nicotinate D-ribonucleotide + Ammonia (R02322, EC 3.5.1.42). Catalysed by nicotinamide-nucleotide amidase: Pden_3665.
  Nicotinamide D-ribonucleotide => Nicotinamide-beta-riboside. Nicotinamide D-ribonucleotide + H2O <=> Nicotinamide-beta-riboside + Orthophosphate (R02323, EC 3.1.3.5). Catalysed by 5'/3'-nucleotidase: Pden_2731; 5'-nucleotidase / UDP-sugar diphosphatase: Pden_2882.
  Nicotinamide-beta-riboside <=> Nicotinamide. Nicotinamide-beta-riboside + Orthophosphate <=> Nicotinamide + alpha-D-Ribose 1-phosphate (R02294, EC 2.4.2.1). Catalysed by purine-nucleoside phosphorylase: Pden_0524.

Name of this pathway: Nicotinate and nicotinamide metabolism - Paracoccus denitrificans
KEGG pathway pde00760
Class: Metabolism > Metabolism of cofactors and vitamins

[Modules complete in this genome]
  NAD biosynthesis, aspartate => quinolinate => NAD (M00115)
